One subsystem of EMBL GEMs Thalassobius aestuarii DSM 15283, a genome-scale metabolic model of Thalassobius aestuarii DSM 15283: 21 reactions and 25 genes.
The model file names no subsystems; reactions are grouped by the subsystem or pathway that their identifiers have in BiGG, VMH, KEGG or MetaCyc, so a group may be only a fragment of its pathway.

- H2O + (S)-3-Hydroxyisobutyryl-CoA => Coenzyme A + H+ + 3-Hydroxy-2-methylpropanoate in the cytosol. 3-hydroxyisobutyryl-CoA hydrolase (EC 3.1.2.4), encoded by WP_093090809.1 or WP_093093649.1.
- Nicotinamide adenine dinucleotide + 3-Hydroxy-2-methylpropanoate => H+ + Nicotinamide adenine dinucleotide - reduced + (S)-Methylmalonate semialdehyde in the cytosol. 3-hydroxyisobutyrate dehydrogenase (EC 1.1.1.35), encoded by WP_093094394.1.
- H+ + 2 Pyruvate => (S)-2-Acetolactate + CO2 in the cytosol. Acetolactate synthase (EC 2.2.1.6), encoded by WP_093093488.1 or (WP_093094782.1 and WP_093094783.1).
- (R)-2,3-Dihydroxy-3-methylbutanoate + Nicotinamide adenine dinucleotide phosphate <=> (S)-2-Acetolactate + H+ + Nicotinamide adenine dinucleotide phosphate - reduced in the cytosol. Ketol-acid reductoisomerase (2,3-dihydroxy-3-methylbutanoate) (EC 1.1.1.86), encoded by WP_093091130.1.
- O2 + 2 Isobutyryl-CoA => 2 H2O + 2 2-Methylprop-2-enoyl-CoA in the cytosol. Acyl CoA dehydrogenase  isobutyryl CoA (EC 1.3.99.2), encoded by WP_093091777.1.
- (R)-2,3-Dihydroxy-3-methylbutanoate => 3-Methyl-2-oxobutanoate + H2O in the cytosol. Dihydroxy-acid dehydratase (2,3-dihydroxy-3-methylbutanoate) (EC 4.2.1.9), encoded by WP_093091284.1 or WP_093091395.1.
- 3-Methyl-2-oxobutanoate + Acetyl-CoA + H2O => 3-Carboxy-3-hydroxy-4-methylpentanoate + Coenzyme A + H+ in the cytosol. 2-isopropylmalate synthase (EC 2.3.3.13), encoded by WP_093090081.1 or WP_093094321.1.
- 2-Isopropylmaleate + H2O <=> 3-Carboxy-3-hydroxy-4-methylpentanoate in the cytosol. 2-isopropylmalate hydratase (EC 4.2.1.33), encoded by WP_093093446.1 or (WP_093093443.1 and WP_093093446.1) or (WP_093093446.1 and WP_093093854.1) or (WP_093093852.1 and WP_093093854.1).
- H2O + Nicotinamide adenine dinucleotide + L-Valine <=> 3-Methyl-2-oxobutanoate + H+ + Nicotinamide adenine dinucleotide - reduced + Ammonium in the cytosol. Valine dehydrogenase (EC 1.4.1.23, 1.4.1.9), encoded by WP_093097225.1.
- 2-Oxoglutarate + L-Valine <=> 3-Methyl-2-oxobutanoate + L-Glutamate in the cytosol. Valine transaminase (EC 2.6.1.6), encoded by WP_093090134.1 or WP_093091698.1 or WP_093094688.1.
- 2-Oxoglutarate + L-Isoleucine <=> (S)-3-Methyl-2-oxopentanoate + L-Glutamate in the cytosol. Isoleucine transaminase (EC 2.6.1.42), encoded by WP_093090134.1 or WP_093091698.1.
- 2-Oxoglutarate + L-Leucine <=> 4-Methyl-2-oxopentanoate + L-Glutamate in the cytosol. Leucine transaminase (EC 2.6.1.67), encoded by WP_093091698.1 or WP_093094688.1.
- 4-Methyl-2-oxopentanoate + L-Glutamate => 2-Oxoglutarate + L-Leucine in the cytosol. Leucine transaminase (irreversible) (EC 2.6.1.67), encoded by WP_093090134.1 or WP_093091417.1 or WP_093091698.1.
- H2O + L-Leucine + Nicotinamide adenine dinucleotide <=> 4-Methyl-2-oxopentanoate + H+ + Nicotinamide adenine dinucleotide - reduced + Ammonium in the cytosol. L leucine dehydrogenase (EC 1.4.1.9), encoded by WP_093097225.1.
- 3-Carboxy-2-hydroxy-4-methylpentanoate + Nicotinamide adenine dinucleotide => 3-Carboxy-4-methyl-2-oxopentanoate + H+ + Nicotinamide adenine dinucleotide - reduced in the cytosol. 3-isopropylmalate dehydrogenase (EC 1.1.1.85), encoded by WP_093093433.1.
- 3-Carboxy-4-methyl-2-oxopentanoate + H+ => 4-Methyl-2-oxopentanoate + CO2 in the cytosol. 2-Oxo-4-methyl-3-carboxypentanoate decarboxylation (EC 1.1.1.85), spontaneous (no gene).
- 3-Carboxy-2-hydroxy-4-methylpentanoate <=> 2-Isopropylmaleate + H2O in the cytosol. 3-isopropylmalate dehydratase (EC 4.2.1.33), encoded by WP_093093446.1 or (WP_093093443.1 and WP_093093446.1) or (WP_093093446.1 and WP_093093854.1) or (WP_093093852.1 and WP_093093854.1).
- L-Threonine => 2-Oxobutanoate + Ammonium in the cytosol. L-threonine deaminase (EC 4.3.1.19), encoded by WP_093089978.1 or WP_093092314.1 or WP_093093400.1.
- 2-Oxobutanoate + H+ + Pyruvate => (S)-2-Aceto-2-hydroxybutanoate + CO2 in the cytosol. 2-aceto-2-hydroxybutanoate synthase (EC 2.2.1.6), encoded by WP_093094782.1 and WP_093094783.1.
- (S)-2-Aceto-2-hydroxybutanoate + H+ + Nicotinamide adenine dinucleotide phosphate - reduced <=> (R)-2,3-Dihydroxy-3-methylpentanoate + Nicotinamide adenine dinucleotide phosphate in the cytosol. Ketol-acid reductoisomerase (2-Acetolactate) (EC 1.1.1.86), encoded by WP_093091130.1.
- (R)-2,3-Dihydroxy-3-methylpentanoate => (S)-3-Methyl-2-oxopentanoate + H2O in the cytosol. Dihydroxy-acid dehydratase (2,3-dihydroxy-3-methylpentanoate) (EC 4.2.1.9), encoded by WP_093091284.1 or WP_093091395.1.

Genes: WP_093090809.1, WP_093093649.1, WP_093094782.1, WP_093094783.1, WP_093093488.1, WP_093091777.1, WP_093091284.1, WP_093091395.1, WP_093094394.1, WP_093090134.1, WP_093091698.1, WP_093093433.1, WP_093093446.1, WP_093093443.1, WP_093093854.1, WP_093093852.1, WP_093090081.1, WP_093094321.1, WP_093091130.1, WP_093094688.1, WP_093091417.1, WP_093097225.1, WP_093089978.1, WP_093092314.1, WP_093093400.1

Subsystem: Valine, leucine, and isoleucine metabolism